MapMan bin: Protein translocation > endoplasmic reticulum > GET post-translational insertion system > GET4-GET5 scaffold subcomplex > GET3-recruitment component GET4
Species: Tarenaya hassleriana
Database: MapMan bin assignment (PLAZA 5.0)
Identifier: 23.3.2.3.1
Parent bin: Protein translocation > endoplasmic reticulum > GET post-translational insertion system > GET4-GET5 scaffold subcomplex

Genes assigned to this bin (2):
- THA.LOC104799349
- THA.LOC104827325
